One subsystem of Gut microbiome atlas model msp_0018, a genome-scale metabolic model of Eisenbergiella massiliensis (metagenomic species pangenome msp_0018): 10 reactions.
The model file names no subsystems; reactions are grouped by the subsystem or pathway that their identifiers have in BiGG, VMH, KEGG or MetaCyc, so a group may be only a fragment of its pathway.

1. 5'-deoxy-5-fluorocytidine aminohydrolase, EC 3.5.4.5
   NH3 + Doxifluridine -> H2O + H+ + 5'-Deoxy-5-fluorocytidine  (cytosol)

2. 5-fluorouridine:phosphate alpha-D-ribosyltransferase, EC 2.4.2.3
   Ribose 1-phosphate + 5-FU <-> Phosphate + H+ + 5-Fluorouridine  (cytosol)

3. ATP:5-fluorouridine 5'-phosphotransferase, EC 2.7.1.48
   ATP + 5-Fluorouridine <-> ADP + 5-Fluorouridine monophosphate  (cytosol)

4. 5-fluorouridine monophosphate:diphosphate, EC 2.4.2.10
   PRPP + 5-FU -> PPi + 5-Fluorouridine monophosphate  (cytosol)

5. 6-thioinosine 5'-monophosphate:diphosphate, EC 2.4.2.8
   PRPP + Mercaptopurine <-> PPi + 6-Thioinosine 5'-monophosphate  (cytosol)

6. 6-thioinosine 5'-monophosphate:NAD+ oxidoreductase, EC 1.1.1.205
   H2O + NAD + 6-Thioinosine 5'-monophosphate <-> NADH + H+ + 6-Thioxanthine 5'-monophosphate  (cytosol)

7. 6-methylthiopurine 5'-monophosphate ribonucleotide:diphosphate, EC 2.4.2.8
   PRPP + 6-Methylmercaptopurine -> PPi + 6-Methylthioinosine-5'-monophosphate  (cytosol)

8. 6-thioguanosine monophosphate:diphosphate, EC 2.4.2.8
   PRPP + Thioguanine <-> PPi + 6-Thioguanosine monophosphate  (cytosol)

9. 6-thioxanthine 5'-monophosphate:L-glutamine amido-ligase, EC 6.3.5.2
   PPi + AMP + L-Glutamate + H+ + 6-Thioguanosine monophosphate -> H2O + ATP + L-Glutamine + 6-Thioxanthine 5'-monophosphate  (cytosol)

10. SN38 glucuronide glucuronosohydrolase, EC 3.2.1.31
   H2O + SN-38G -> Glucuronate + SN-38  (cytosol)

Subsystem: Drug metabolism - other enzymes